One subsystem of Chlorella Ohadii GEM (fayazsoleymani/c_ohadii_GEM), a genome-scale metabolic model of Chlorella ohadii: 3 reactions.

reaction | equation | compartment | EC | gene rule | PMID
1-acyl-sn-glycerol-3-phosphate acyltransferase | [GP1005] LPA(18:1(9Z)/0:0), prokaryotic + palmitoyl-CoA -> [GP1001] PA(18:1(9Z)/16:0), prokaryotic + CoA | chloroplast | - | - | -
1-acyl-sn-glycerol-3-phosphate acyltransferase | [GP1005] LPA(18:0/0:0), eukaryotic + oleoyl-CoA -> [GP1001] PA(18:0/18:1(9Z)) + CoA | endoplasmicReticulum | - | - | -
1-acyl-sn-glycerol-3-phosphate acyltransferase | [GP1005] LPA(18:1(9Z)/0:0), eukaryotic + oleoyl-CoA -> [GP1001] PA(18:1(9Z)/18:1(9Z)) + CoA | endoplasmicReticulum | - | - | -

Subsystem: phosphatidic acid synthesis, endoplasmic reticulum